Murein Biosynthesis in Methylacidiphilum infernorum V4
Subsystem of EMBL GEMs Methylacidiphilum infernorum V4, a genome-scale metabolic model of Methylacidiphilum infernorum V4. It holds 5 reactions and 2 genes.
The model file names no subsystems; reactions are grouped by the subsystem or pathway that their identifiers have in BiGG, VMH, KEGG or MetaCyc, so a group may be only a fragment of its pathway.

reaction | equation | compartment | EC | gene rule | PMID
MPTG: Murein polymerizing transglycosylase | 2 Undecaprenyl-diphospho-N-acetylmuramoyl-(N-acetylglucosamine)-L-ala-D-glu-meso-2,6-diaminopimeloyl-D-ala-D-ala [cytosol] => 2 H+ [cytosol] + 2 Undecaprenyl diphosphate [cytosol] + Two linked disacharide pentapeptide murein units (uncrosslinked, middle of chain) [periplasm] | several | - | WP_012463753.1 | -
MCTP1App: Murein crosslinking transpeptidase 1A:(A2pm->D-ala) (periplasm) | Two linked disacharide pentapeptide murein units (uncrosslinked, middle of chain) => D-Alanine + Two disacharide linked murein units, pentapeptide crosslinked tetrapeptide (A2pm->D-ala) (middle of chain) | periplasm | - | WP_012464054.1 | -
MDDCP1pp: Murein D,D-carboxypeptidase (murein5px4p) (periplasm) | H2O + Two disacharide linked murein units, pentapeptide crosslinked tetrapeptide (A2pm->D-ala) (middle of chain) => D-Alanine + Two disacharide linked murein units, tetrapeptide corsslinked tetrapeptide (A2pm->D-ala) (middle of chain) | periplasm | 3.4.16.4 | - | -
MCTP1Bpp: Murein crosslinking transpeptidase 1B:(A2pm->A2pm) (periplasm) | Two linked disacharide pentapeptide murein units (uncrosslinked, middle of chain) => D-Alanyl-D-alanine + Two disacharide linked murein units, pentapeptide corsslinked tripeptide (A2pm->A2pm) (middle of chain) | periplasm | - | WP_012464054.1 | -
MLDCP3App: Murein L,D-carboxypeptidase (murein5px3p) (periplasm) | H2O + Two disacharide linked murein units, pentapeptide corsslinked tripeptide (A2pm->A2pm) (middle of chain) => D-Alanyl-D-alanine + Two disacharide linked murein units, tripeptide crosslinked tripeptide (A2pm->A2pm) (middle of chain) | periplasm | 3.4.17.13 | - | -

Genes: WP_012464054.1, WP_012463753.1